Thiamine diphosphate biosynthesis in Aspergillus calidoustus

Class: Cofactor biosynthesis. Proteins placed by automatic annotation (unreviewed entries).

Sub-pathway: 4-methyl-5-(2-phosphoethyl)-thiazole from 5-(2-hydroxyethyl)-4-methylthiazole
Step 1 of 1: hydroxyethylthiazole kinase (EC 2.7.1.50). Genes: ASPCAL05297 (A0A0U5FXW0)
  5-(2-hydroxyethyl)-4-methylthiazole + ATP = 4-methyl-5-(2-phosphooxyethyl)-thiazole + ADP + H(+) [RHEA:24212]

Sub-pathway: thiamine diphosphate from thiamine
Step 1 of 1: thiamine diphosphokinase (EC 2.7.6.2). Genes: ASPCAL07892 (A0A0U5CPS4)
  thiamine + ATP = thiamine diphosphate + AMP + H(+) [RHEA:11576]

Sub-pathway: thiamine phosphate from 4-amino-2-methyl-5-diphosphomethylpyrimidine and 4-methyl-5-(2-phosphoethyl)-thiazole
Step 1 of 1: thiamine phosphate synthase (EC 2.5.1.3); hydroxyethylthiazole kinase (EC 2.7.1.50). Genes: ASPCAL05297 (A0A0U4Z3B2)
  2-(2-carboxy-4-methylthiazol-5-yl)ethyl phosphate + 4-amino-2-methyl-5-(diphosphooxymethyl)pyrimidine + 2 H(+) = thiamine phosphate + CO2 + diphosphate [RHEA:47848]
  2-[(2R,5Z)-2-carboxy-4-methylthiazol-5(2H)-ylidene]ethyl phosphate + 4-amino-2-methyl-5-(diphosphooxymethyl)pyrimidine + 2 H(+) = thiamine phosphate + CO2 + diphosphate [RHEA:47844]
  4-methyl-5-(2-phosphooxyethyl)-thiazole + 4-amino-2-methyl-5-(diphosphooxymethyl)pyrimidine + H(+) = thiamine phosphate + diphosphate [RHEA:22328]
  5-(2-hydroxyethyl)-4-methylthiazole + ATP = 4-methyl-5-(2-phosphooxyethyl)-thiazole + ADP + H(+) [RHEA:24212]

Not placed at a step:
Member. Genes: ASPCAL03019 (A0A0U5GU09)
  N(6)-(pyridoxal phosphate)-L-lysyl-[4-amino-5-hydroxymethyl-2-methylpyrimidine phosphate synthase] + L-histidyl-[4-amino-5-hydroxymethyl-2-methylpyrimidine phosphate synthase] + 2 Fe(3+) + 4 H2O = L-lysyl-[4-amino-5-hydroxymethyl-2-methylpyrimidine phosphate synthase] + (2S)-2-amino-5-hydroxy-4-oxopentanoyl-[4-amino-5-hydroxymethyl-2-methylpyrimidine phosphate synthase] + 4-amino-2-methyl-5-(phosphooxymethyl)pyrimidine + 3-oxopropanoate + 2 Fe(2+) + 2 H(+) [RHEA:65756]
